Flp/Tad pili in Tritonibacter mobilis F1926

Genome GCF_000376545.2 (Alphaproteobacteria); 9 of 12 orthologous groups present.

- CpaA, Flp/Tad pilus assembly peptidase CpaA/TadV (COG4960): K529_RS11230 (WP_005628036.1, 165 aa)
- CpaB, Flp/Tad pilus assembly protein CpaB/RcpC (COG3745): K529_RS11185 (WP_005607460.1, 287 aa)
- CpaC, Flp/Tad pilus assembly secretin CpaC/RcpA (COG4964): K529_RS11190 (WP_040641221.1, 470 aa)
- CpaE, Flp/Tad pilus assembly ATPase CpaE/TadZ, contains N-terminal REC/TadZ_N domain (COG4963): K529_RS11200 (WP_005607467.1, 414 aa)
- CpaF, Flp/Tad pilus assembly ATPase CpaF/TadA (COG4962): K529_RS11205 (WP_009178017.1, 483 aa)
- TadB, Flp/Tad pilus assembly platform protein TadB (COG4965): K529_RS11210 (WP_005628044.1, 322 aa)
- TadC, Flp/Tad pilus assembly platform protein TadC (COG2064): K529_RS11215 (WP_005628042.1, 323 aa)
- TadD, Flp/Tad pilus assembly pilotin TadD, contains TPR repeats (COG5010): K529_RS06470 (WP_005617918.1, 471 aa), K529_RS11220 (WP_005628040.1, 201 aa), K529_RS11225 (WP_005628038.1, 283 aa)
- TadE, Flp/Tad pilus assembly protein TadE/TadG (TadG includes C-terminal von Willebrand factor A (vWFA) domain) (COG4961): K529_RS03135 (WP_005634377.1, 203 aa), K529_RS03140 (WP_005634384.1, 182 aa), K529_RS03145 (WP_005634387.1, 583 aa)
Not found in this genome: Flp (COG3847), RcpB (COG6008), TadF (COG6007)
